# Glycine, serine and threonine metabolism - Pochonia chlamydosporia
KEGG pathway pchm00260
Organism: Pochonia chlamydosporia (Eukaryotes > Fungi > Ascomycetes > Sordariomycetes)
Genes are placed on KEGG's reference pathway by orthology. The organism may not use every step.
Only part of this genome's gene assignments is listed here.
Class: Metabolism > Amino acid metabolism

Serine is derived from 3-phospho-D-glycerate, an intermediate of glycolysis, and glycine is derived from serine. Threonine is an essential amino acid, which animals cannot synthesize. In bacteria and plants, threonine is derived from aspartate.

Threonine biosynthesis, aspartate => homoserine => threonine (module M00018, complete in this genome):
1) L-Aspartate => 4-Phospho-L-aspartate. ATP + L-Aspartate <=> ADP + 4-Phospho-L-aspartate (R00480, EC 2.7.2.4). Catalysed by aspartate kinase: VFPPC_09812.
2) 4-Phospho-L-aspartate => L-Aspartate 4-semialdehyde. L-Aspartate 4-semialdehyde + Orthophosphate + NADP+ <=> 4-Phospho-L-aspartate + NADPH + H+ (R02291, EC 1.2.1.11). Catalysed by aspartate-semialdehyde dehydrogenase: VFPPC_04712.
3) L-Aspartate 4-semialdehyde <=> L-Homoserine. L-Homoserine + NAD+ <=> L-Aspartate 4-semialdehyde + NADH + H+ (R01773, EC 1.1.1.3). Catalysed by homoserine dehydrogenase: VFPPC_01642. Alternatively: L-Homoserine + NADP+ <=> L-Aspartate 4-semialdehyde + NADPH + H+ (R01775, EC 1.1.1.3). Catalysed by homoserine dehydrogenase: VFPPC_01642.
4) L-Homoserine => O-Phospho-L-homoserine. ATP + L-Homoserine <=> ADP + O-Phospho-L-homoserine (R01771, EC 2.7.1.39). Catalysed by homoserine kinase: VFPPC_09464.
5) O-Phospho-L-homoserine => L-Threonine. O-Phospho-L-homoserine + H2O <=> L-Threonine + Orthophosphate (R01466, EC 4.2.3.1). Catalysed by threonine synthase: VFPPC_12966.

Glycine cleavage system (module M00621, complete in this genome):
1) Glycine + Lipoylprotein <=> [Protein]-S8-aminomethyldihydrolipoyllysine + CO2 (R03425, EC 1.4.4.2). Catalysed by glycine cleavage system P protein (glycine dehydrogenase): VFPPC_08725.
2) [Protein]-S8-aminomethyldihydrolipoyllysine + Tetrahydrofolate <=> Dihydrolipoylprotein + 5,10-Methylenetetrahydrofolate + Ammonia (R04125, EC 2.1.2.10). Catalysed by glycine cleavage system T protein (aminomethyltransferase): VFPPC_00688.
3) Dihydrolipoylprotein => Lipoylprotein. Dihydrolipoylprotein + NAD+ <=> Lipoylprotein + NADH + H+ (R03815, EC 1.8.1.4). Catalysed by dihydrolipoyl dehydrogenase: VFPPC_08178.
4) From the substrate of step 2: Glycine + Tetrahydrofolate => Ammonia + 5,10-Methylenetetrahydrofolate. Glycine + Tetrahydrofolate + NAD+ <=> 5,10-Methylenetetrahydrofolate + Ammonia + CO2 + NADH + H+ (R01221, EC 1.4.1.27). Catalysed by glycine cleavage system P protein (glycine dehydrogenase): VFPPC_08725; dihydrolipoyl dehydrogenase: VFPPC_08178; glycine cleavage system T protein (aminomethyltransferase): VFPPC_00688.

Cysteine biosynthesis, homocysteine + serine => cysteine (module M00338, complete in this genome):
1) L-Serine + L-Homocysteine => L-Cystathionine. L-Serine + L-Homocysteine <=> L-Cystathionine + H2O (R01290, EC 4.2.1.22). Catalysed by cystathionine beta-synthase: VFPPC_02166.
2) L-Cystathionine <=> L-Cysteine. L-Cystathionine + H2O <=> L-Cysteine + Ammonia + 2-Oxobutanoate (R01001, EC 4.4.1.1). Catalysed by cystathionine gamma-lyase: VFPPC_00704.

Betaine degradation, bacteria, betaine => pyruvate (module M00975, partly present):
1) Betaine => N,N-Dimethylglycine. Reaction R13016.
2) N,N-Dimethylglycine => Sarcosine. N,N-Dimethylglycine + Tetrahydrofolate + Oxygen <=> Sarcosine + 5,10-Methylenetetrahydrofolate + Hydrogen peroxide (R01564, EC 1.5.3.10). Catalysed by dimethylglycine oxidase: VFPPC_10841.
3) Sarcosine => Glycine. Sarcosine + H2O + Oxygen <=> Glycine + Formaldehyde + Hydrogen peroxide (R00610, EC 1.5.3.1). Catalysed by sarcosine oxidase / L-pipecolate oxidase: VFPPC_01404, VFPPC_01439, VFPPC_06597, VFPPC_10777, VFPPC_11147, VFPPC_14816, VFPPC_15035.
4) Glycine <=> L-Serine. 5,10-Methylenetetrahydrofolate + Glycine + H2O <=> Tetrahydrofolate + L-Serine (R00945, EC 2.1.2.1). Catalysed by glycine hydroxymethyltransferase: VFPPC_07465, VFPPC_16041.
5) L-Serine => Pyruvate. L-Serine <=> Pyruvate + Ammonia (R00220, EC 4.3.1.17, 4.3.1.19). Catalysed by threonine dehydratase: VFPPC_07401, VFPPC_08894; L-serine/L-threonine ammonia-lyase: VFPPC_05577, VFPPC_06682.

Serine biosynthesis, glycerate-3P => serine (module M00020, partly present):
1) 3-Phospho-D-glycerate <=> 3-Phosphonooxypyruvate. 3-Phospho-D-glycerate + NAD+ <=> 3-Phosphonooxypyruvate + NADH + H+ (R01513, EC 1.1.1.95). Catalysed by D-3-phosphoglycerate dehydrogenase / 2-oxoglutarate reductase: VFPPC_01563, VFPPC_09781.
2) 3-Phosphonooxypyruvate <=> O-Phospho-L-serine. Reaction R04173.
3) O-Phospho-L-serine => L-Serine. O-Phospho-L-serine + H2O <=> L-Serine + Orthophosphate (R00582, EC 3.1.3.3). Catalysed by phosphoserine phosphatase: VFPPC_08624.

Further reactions:
  Betaine aldehyde => Betaine. Betaine aldehyde + NAD+ + H2O <=> Betaine + NADH + 2 H+ (R02565, EC 1.2.1.8). Catalysed by betaine-aldehyde dehydrogenase: VFPPC_01821.
  Betaine aldehyde => Betaine. Betaine aldehyde + NADP+ + H2O <=> Betaine + NADPH + 2 H+ (R02566, EC 1.2.1.8). Catalysed by betaine-aldehyde dehydrogenase: VFPPC_01821.
  L-Threonine <=> Glycine. L-Threonine <=> Glycine + Acetaldehyde (R00751, EC 4.1.2.48). Catalysed by threonine aldolase: VFPPC_00059, VFPPC_01691, VFPPC_04219, VFPPC_07189.
  Glycine => Glyoxylate. Glycine + H2O + Oxygen <=> Glyoxylate + Ammonia + Hydrogen peroxide (R00366, EC 1.4.3.3). Catalysed by D-amino-acid oxidase: VFPPC_01345, VFPPC_04858, VFPPC_09277.
  Aminoacetone => Methylglyoxal. Aminoacetone + H2O + Oxygen <=> Methylglyoxal + Ammonia + Hydrogen peroxide (R02529, EC 1.4.3.21, 1.4.3.4). Catalysed by monoamine oxidase: VFPPC_04894, VFPPC_05708, VFPPC_10257, VFPPC_17893; primary-amine oxidase: VFPPC_05198, VFPPC_09676, VFPPC_10119, VFPPC_10141, VFPPC_10828, VFPPC_14646, VFPPC_16280, VFPPC_17631.
  Glycine <=> Glyoxylate. Glycine + 2-Oxoglutarate <=> Glyoxylate + L-Glutamate (R00372, EC 2.6.1.44). Catalysed by alanine-glyoxylate transaminase / serine-glyoxylate transaminase / serine-pyruvate transaminase: VFPPC_12954.
  Glycine => 5-Aminolevulinate. Succinyl-CoA + Glycine <=> 5-Aminolevulinate + CoA + CO2 (R00830, EC 2.3.1.37). Catalysed by 5-aminolevulinate synthase: VFPPC_15558.
  Glycine <=> L-Allothreonine. L-Allothreonine <=> Glycine + Acetaldehyde (R06171, EC 4.1.2.48). Catalysed by threonine aldolase: VFPPC_00059, VFPPC_01691, VFPPC_04219, VFPPC_07189.
  L-Allothreonine => L-2-Amino-3-oxobutanoic acid. L-Allothreonine + NADP+ <=> L-2-Amino-3-oxobutanoic acid + NADPH + H+ (R10851, EC 1.1.1.381). Catalysed by 3-hydroxy acid dehydrogenase / malonic semialdehyde reductase: VFPPC_07103.
  L-Threonine => 2-Oxobutanoate. L-Threonine <=> 2-Oxobutanoate + Ammonia (R00996, EC 4.3.1.19). Catalysed by threonine dehydratase: VFPPC_07401, VFPPC_08894; L-serine/L-threonine ammonia-lyase: VFPPC_05577, VFPPC_06682.
  L-Serine <=> Hydroxypyruvate. L-Serine + Pyruvate <=> Hydroxypyruvate + L-Alanine (R00585, EC 2.6.1.51). Catalysed by alanine-glyoxylate transaminase / serine-glyoxylate transaminase / serine-pyruvate transaminase: VFPPC_12954.
  L-Serine <=> Glycine. L-Serine + Glyoxylate <=> Hydroxypyruvate + Glycine (R00588, EC 2.6.1.45). Catalysed by alanine-glyoxylate transaminase / serine-glyoxylate transaminase / serine-pyruvate transaminase: VFPPC_12954.
  D-Serine <=> Pyruvate. D-Serine <=> Pyruvate + Ammonia (R00221, EC 4.3.1.18). Catalysed by D-serine ammonia-lyase: VFPPC_01336.
  L-Serine => L-Cysteine. L-Serine + Hydrogen sulfide <=> L-Cysteine + H2O (R00891, EC 4.2.1.22). Catalysed by cystathionine beta-synthase: VFPPC_02166.
  L-Serine => Phosphatidylserine. CDP-diacylglycerol + L-Serine <=> CMP + Phosphatidylserine (R01800, EC 2.7.8.8). Catalysed by CDP-diacylglycerol---serine O-phosphatidyltransferase: VFPPC_08152.
  L-Serine => L-Tryptophan. L-Serine + Indoleglycerol phosphate <=> L-Tryptophan + D-Glyceraldehyde 3-phosphate + H2O (R02722, EC 4.2.1.20). Catalysed by tryptophan synthase: VFPPC_01089.
  D-Glycerate => 3-Phospho-D-glycerate. ATP + D-Glycerate <=> ADP + 3-Phospho-D-glycerate (R01514, EC 2.7.1.31). Catalysed by D-glycerate 3-kinase: VFPPC_08990.
  D-Glycerate => 2-Phospho-D-glycerate. D-Glycerate + ATP <=> 2-Phospho-D-glycerate + ADP (R08572, EC 2.7.1.165). Catalysed by glycerate 2-kinase: VFPPC_10476.
  2-Phospho-D-glycerate <=> 3-Phospho-D-glycerate (R01518, EC 5.4.2.12). Catalysed by 2,3-bisphosphoglycerate-independent phosphoglycerate mutase: VFPPC_07973.

Modules complete in this genome:
  Cysteine biosynthesis, homocysteine + serine => cysteine (M00338)
  Threonine biosynthesis, aspartate => homoserine => threonine (M00018)
  Glycine cleavage system (M00621)
